Pathway: Alanine, aspartate and glutamate metabolism - Actinoalloteichus caeruleus
KEGG pathway acau00250
Organism: Actinoalloteichus caeruleus (Prokaryotes > Bacteria > Actinomycetota > Actinoalloteichus)
Genes are placed on KEGG's reference pathway by orthology. The organism may not use every step.
Only part of this genome's gene assignments is listed here.
Class: Metabolism > Amino acid metabolism

Reactions
L-Glutamate => 4-Aminobutanoate. L-Glutamate <=> 4-Aminobutanoate + CO2 (R00261, EC 4.1.1.15). Catalysed by glutamate decarboxylase: ACOJVX_16050.
L-Glutamate <=> Ammonia + 2-Oxoglutarate. L-Glutamate + NADP+ + H2O <=> 2-Oxoglutarate + Ammonia + NADPH + H+ (R00248, EC 1.4.1.13). Catalysed by glutamate synthase (NADPH) large chain: gltB (ACOJVX_07480); glutamate synthase (NADPH) small chain: ACOJVX_07485.
L-Glutamine + 2-Oxoglutarate => L-Glutamate. 2 L-Glutamate + NADP+ <=> L-Glutamine + 2-Oxoglutarate + NADPH + H+ (R00114, EC 1.4.1.13). Catalysed by glutamate synthase (NADPH) large chain: gltB; glutamate synthase (NADPH) small chain: ACOJVX_07485.
L-Glutamine => Ammonia + L-Glutamate. L-Glutamine + H2O <=> L-Glutamate + Ammonia (R00256, EC 3.5.1.2, 6.3.5.5). Catalysed by carbamoyl-phosphate synthase large subunit: carB (ACOJVX_08065), carB (ACOJVX_12420); carbamoyl-phosphate synthase small subunit: carA (ACOJVX_08060); phosphoribosylformylglycinamidine synthase subunit PurQ / glutaminase: purQ (ACOJVX_24560).
L-Glutamine => Carbamoyl phosphate. 2 ATP + L-Glutamine + HCO3- + H2O <=> 2 ADP + Orthophosphate + L-Glutamate + Carbamoyl phosphate (R00575, EC 6.3.5.5). Catalysed by carbamoyl-phosphate synthase large subunit: carB; carbamoyl-phosphate synthase small subunit: carA.
L-Glutamine => 5-Phosphoribosylamine. 5-Phosphoribosylamine + Diphosphate + L-Glutamate <=> L-Glutamine + 5-Phospho-alpha-D-ribose 1-diphosphate + H2O (R01072, EC 2.4.2.14). Catalysed by amidophosphoribosyltransferase: purF (ACOJVX_24525).
(S)-1-Pyrroline-5-carboxylate <=> L-Glutamate. (S)-1-Pyrroline-5-carboxylate + NAD+ + 2 H2O <=> L-Glutamate + NADH + H+ (R00707, EC 1.2.1.88). Catalysed by 1-pyrroline-5-carboxylate dehydrogenase: pruA (ACOJVX_21855).
(S)-1-Pyrroline-5-carboxylate <=> L-Glutamate. (S)-1-Pyrroline-5-carboxylate + NADP+ + 2 H2O <=> L-Glutamate + NADPH + H+ (R00708, EC 1.2.1.88). Catalysed by 1-pyrroline-5-carboxylate dehydrogenase: pruA.
L-Aspartate <=> Oxaloacetate. L-Aspartate + 2-Oxoglutarate <=> Oxaloacetate + L-Glutamate (R00355, EC 2.6.1.1). Catalysed by aspartate aminotransferase: ACOJVX_23490.
N6-(1,2-Dicarboxyethyl)-AMP => Fumarate. N6-(1,2-Dicarboxyethyl)-AMP <=> Fumarate + AMP (R01083, EC 4.3.2.2). Catalysed by adenylosuccinate lyase: purB (ACOJVX_24645).
N-(L-Arginino)succinate => Fumarate. N-(L-Arginino)succinate <=> Fumarate + L-Arginine (R01086, EC 4.3.2.1). Catalysed by argininosuccinate lyase: argH (ACOJVX_07345).
